Lysine degradation - Sphingomonas morindae
KEGG pathway smor00310
Organism: Sphingomonas morindae (Prokaryotes > Bacteria > Alphaproteobacteria > Sphingomonas)
Derived from the reference map by orthology, which does not show that the pathway is active here.
Only part of this genome's gene assignments is listed here.
Class: Metabolism > Amino acid metabolism

[Reactions]
* Glutaryl-CoA => Crotonoyl-CoA. Glutaryl-CoA + Electron-transferring flavoprotein <=> Crotonoyl-CoA + Reduced electron-transferring flavoprotein + CO2 (R02488, EC 1.3.8.6). Catalysed by glutaryl-CoA dehydrogenase: LHA26_08190.
* Crotonoyl-CoA => (S)-3-Hydroxybutanoyl-CoA. (S)-3-Hydroxybutanoyl-CoA <=> Crotonoyl-CoA + H2O (R03026, EC 4.2.1.17). Catalysed by enoyl-CoA hydratase: LHA26_10910.
* Acetoacetyl-CoA => Acetyl-CoA. 2 Acetyl-CoA <=> CoA + Acetoacetyl-CoA (R00238, EC 2.3.1.9). Catalysed by acetyl-CoA C-acetyltransferase: LHA26_00235, LHA26_12305.
* L-Lysine <=> D-Lysine (R00460, EC 5.1.1.10). Catalysed by amino-acid racemase: LHA26_14995.
* [Dihydrolipoyllysine-residue succinyltransferase] S-glutaryldihydrolipoyllysine => Glutaryl-CoA. Glutaryl-CoA + Enzyme N6-(dihydrolipoyl)lysine <=> CoA + [Dihydrolipoyllysine-residue succinyltransferase] S-glutaryldihydrolipoyllysine (R02571, EC 2.3.1.61). Catalysed by 2-oxoglutarate dehydrogenase E2 component (dihydrolipoamide succinyltransferase): odhB (LHA26_03765).
* Enzyme N6-(dihydrolipoyl)lysine => Enzyme N6-(lipoyl)lysine. Enzyme N6-(dihydrolipoyl)lysine + NAD+ <=> Enzyme N6-(lipoyl)lysine + NADH + H+ (R07618, EC 1.8.1.4). Catalysed by dihydrolipoyl dehydrogenase: LHA26_02010, lpdA (LHA26_03760), lpdA (LHA26_10955).
